Glycolysis in Segniliparus rotundus DSM 44985

Genome GCF_000092825.1 (Actinomycetota); 11 of 18 orthologous groups present.

- Pgi, Glucose-6-phosphate isomerase (COG0166; EC 5.3.1.9): SROT_RS13190 (WP_013139518.1, 550 aa)
  alpha-D-glucose 6-phosphate = beta-D-fructose 6-phosphate
- OxdD, Oxalate decarboxylase/archaeal phosphoglucose isomerase (COG2140; EC 5.3.1.9): SROT_RS10105 (WP_013138932.1, 229 aa)
  alpha-D-glucose 6-phosphate = beta-D-fructose 6-phosphate
- PfkA, 6-phosphofructokinase, ATP- or PPi-dependent (COG0205; EC 2.7.1.11;EC 2.7.1.90): SROT_RS05705 (WP_013138066.1, 344 aa)
  beta-D-fructose 6-phosphate + ATP = beta-D-fructose 1,6-bisphosphate + ADP + H(+); beta-D-fructose 6-phosphate + diphosphate = beta-D-fructose 1,6-bisphosphate + phosphate + H(+)
- RbsK, 6-phosphofructokinase, ribokinase family (COG0524; EC 2.7.1.11): SROT_RS07180 (WP_013138350.1, 298 aa), SROT_RS14965 (WP_013139859.1, 325 aa), SROT_RS16230 (WP_013139759.1, 317 aa)
  beta-D-fructose 6-phosphate + ATP = beta-D-fructose 1,6-bisphosphate + ADP + H(+)
- Fba, Fructose bisphosphate aldolase, class II (COG0191; EC 4.1.2.13): SROT_RS08090 (WP_013138530.1, 344 aa)
  beta-D-fructose 1,6-bisphosphate = D-glyceraldehyde 3-phosphate + dihydroxyacetone phosphate
- TpiA, Triosephosphate isomerase (COG0149; EC 5.3.1.1): SROT_RS03115 (WP_013137556.1, 264 aa)
  D-glyceraldehyde 3-phosphate = dihydroxyacetone phosphate
- GapA, Glyceraldehyde-3-phosphate dehydrogenase (COG0057; EC 1.2.1.12): SROT_RS03105 (WP_013137554.1, 338 aa)
  D-glyceraldehyde 3-phosphate + phosphate + NAD(+) = (2R)-3-phospho-glyceroyl phosphate + NADH + H(+)
- Pgk, 3-phosphoglycerate kinase (COG0126; EC 2.7.2.3): SROT_RS03110 (WP_013137555.1, 408 aa)
  (2R)-3-phosphoglycerate + ATP = (2R)-3-phospho-glyceroyl phosphate + ADP
- GpmA, Phosphoglycerate mutase, BPG-dependent (COG0588; EC 5.4.2.11): SROT_RS08960 (WP_187288024.1, 253 aa)
  (2R)-2-phosphoglycerate = (2R)-3-phosphoglycerate
- Eno, Enolase (COG0148; EC 4.2.1.11): SROT_RS07525 (WP_013138419.1, 427 aa)
  (2R)-2-phosphoglycerate = phosphoenolpyruvate + H2O
- PykF, Pyruvate kinase (COG0469; EC 2.7.1.40): SROT_RS10270 (WP_013138965.1, 473 aa)
  pyruvate + ATP = phosphoenolpyruvate + ADP + H(+)
Not found in this genome: Glk (COG0837), Hxk (COG5026), Pfk2 (COG4809), Fba1 (COG3588), FbaB (COG1830), GpmI (COG0696), ApgM (COG3635)
